Cell cycle organisation > mitosis and meiosis > meiotic recombination > meiotic double strand break processing > MRE11-RAD50-NBS1 (MRN) complex > component NBS1
Solanum tuberosum, MapMan bin assignment (PLAZA 5.0)

Identifier: 13.3.5.3.1.3
Parent bin: Cell cycle organisation > mitosis and meiosis > meiotic recombination > meiotic double strand break processing > MRE11-RAD50-NBS1 (MRN) complex

Genes assigned to this bin (1):
- LOC102581377 (nijmegen breakage syndrome 1 protein)
